Organism: Kribbella italica. Proteins placed by automatic annotation (unreviewed entries).

Member: enoyl-[acyl-carrier-protein] reductase (NADH) (EC 1.3.1.9). Genes: HDA39_001494 (A0A7W9J415)
  a 2,3-saturated acyl-[ACP] + NAD(+) = a (2E)-enoyl-[ACP] + NADH + H(+) [RHEA:10240]

Pathway: mycolic acid biosynthesis (lipid metabolism) in Kribbella italica.
